A KEGG organism pathway
Organism: Azospirillum baldaniorum Sp245 (Prokaryotes > Bacteria > Alphaproteobacteria > Azospirillum)
The steps and any description are KEGG's general ones. This genome's genes are matched to them by orthology.

Reaction sequence 1 (genes listed for only part of it):
1) L-Glutamate => 4-Aminobutanoate. Reaction R00261. No gene is listed for this step.
2) 4-Aminobutanoate <=> Succinate semialdehyde. 4-Aminobutanoate + 2-Oxoglutarate <=> Succinate semialdehyde + L-Glutamate (R01648, EC 2.6.1.19). Catalysed by 4-aminobutyrate aminotransferase / (S)-3-amino-2-methylpropionate transaminase / 5-aminovalerate transaminase: gabT (AZOBR_p1120047). Alternatively: 4-Aminobutanoate + Pyruvate <=> Succinate semialdehyde + L-Alanine (R10178, EC 2.6.1.96). Catalysed by 4-aminobutyrate---pyruvate transaminase: AZOBR_40214.
3) Succinate semialdehyde => Succinate. Succinate semialdehyde + NAD+ + H2O <=> Succinate + NADH + H+ (R00713, EC 1.2.1.16). Catalysed by succinate-semialdehyde dehydrogenase / glutarate-semialdehyde dehydrogenase: gabD (AZOBR_140167), gabD (AZOBR_p1120048). Alternatively: Succinate semialdehyde + NADP+ + H2O <=> Succinate + NADPH + H+ (R00714, EC 1.2.1.16, 1.2.1.79). Catalysed by succinate-semialdehyde dehydrogenase / glutarate-semialdehyde dehydrogenase: gabD.

Further reactions:
- L-Glutamate <=> Ammonia + 2-Oxoglutarate. L-Glutamate + NAD+ + H2O <=> 2-Oxoglutarate + Ammonia + NADH + H+ (R00243, EC 1.4.1.2). Catalysed by glutamate dehydrogenase: gdhB (AZOBR_10032).
- L-Glutamate <=> Ammonia + 2-Oxoglutarate. L-Glutamate + NADP+ + H2O <=> 2-Oxoglutarate + Ammonia + NADPH + H+ (R00248, EC 1.4.1.4). Catalysed by glutamate dehydrogenase (NADP+): gdhA (AZOBR_p210091).
- L-Glutamate => L-Glutamine. ATP + L-Glutamate + Ammonia <=> ADP + Orthophosphate + L-Glutamine (R00253, EC 6.3.1.2). Catalysed by glutamine synthetase: glnA (AZOBR_100228), puuA (AZOBR_130018).
- L-Glutamine => Ammonia + L-Glutamate. L-Glutamine + H2O <=> L-Glutamate + Ammonia (R00256, EC 3.5.1.2, 6.3.5.5). Catalysed by carbamoyl-phosphate synthase large subunit: carB (AZOBR_180250); carbamoyl-phosphate synthase small subunit: carA (AZOBR_150132); phosphoribosylformylglycinamidine synthase subunit PurQ / glutaminase: purQ (AZOBR_40379).
- L-Glutamine => Carbamoyl phosphate. 2 ATP + L-Glutamine + HCO3- + H2O <=> 2 ADP + Orthophosphate + L-Glutamate + Carbamoyl phosphate (R00575, EC 6.3.5.5). Catalysed by carbamoyl-phosphate synthase large subunit: carB; carbamoyl-phosphate synthase small subunit: carA.
- L-Glutamine => D-Glucosamine 6-phosphate. L-Glutamine + D-Fructose 6-phosphate <=> L-Glutamate + D-Glucosamine 6-phosphate (R00768, EC 2.6.1.16). Catalysed by glutamine---fructose-6-phosphate transaminase (isomerizing): glmS (AZOBR_140158), AZOBR_p280005.
- L-Glutamine => 5-Phosphoribosylamine. 5-Phosphoribosylamine + Diphosphate + L-Glutamate <=> L-Glutamine + 5-Phospho-alpha-D-ribose 1-diphosphate + H2O (R01072, EC 2.4.2.14). Catalysed by amidophosphoribosyltransferase: purF (AZOBR_110090).
- (S)-1-Pyrroline-5-carboxylate <=> L-Glutamate. (S)-1-Pyrroline-5-carboxylate + NAD+ + 2 H2O <=> L-Glutamate + NADH + H+ (R00707, EC 1.2.1.88). Catalysed by RHH-type transcriptional regulator, proline utilization regulon repressor / proline dehydrogenase / delta 1-pyrroline-5-carboxylate dehydrogenase: putA (AZOBR_p230016).
- (S)-1-Pyrroline-5-carboxylate <=> L-Glutamate. (S)-1-Pyrroline-5-carboxylate + NADP+ + 2 H2O <=> L-Glutamate + NADPH + H+ (R00708, EC 1.2.1.88). Catalysed by RHH-type transcriptional regulator, proline utilization regulon repressor / proline dehydrogenase / delta 1-pyrroline-5-carboxylate dehydrogenase: putA.
- Pyruvate => L-Alanine. L-Alanine + NAD+ + H2O <=> Pyruvate + Ammonia + NADH + H+ (R00396, EC 1.4.1.1). Catalysed by alanine dehydrogenase: ald (AZOBR_120007).
- L-Aspartate <=> Oxaloacetate. L-Aspartate + 2-Oxoglutarate <=> Oxaloacetate + L-Glutamate (R00355, EC 2.6.1.1). Catalysed by aspartate aminotransferase: aatA (AZOBR_180265).
- L-Aspartate => Oxaloacetate. L-Aspartate + H2O + Oxygen <=> Oxaloacetate + Ammonia + Hydrogen peroxide (R00357, EC 1.4.3.16). Catalysed by L-aspartate oxidase: nadB (AZOBR_p1100108).
- L-Aspartate => L-Alanine. L-Aspartate <=> L-Alanine + CO2 (R00397, EC 4.1.1.12). Catalysed by aspartate 4-decarboxylase: AZOBR_p430032.
- L-Aspartate <=> D-Aspartate (R00491, EC 5.1.1.13). Catalysed by aspartate racemase: ygeA (AZOBR_p1140101).
- L-Aspartate <=> L-Asparagine. ATP + L-Aspartate + L-Glutamine + H2O <=> AMP + Diphosphate + L-Asparagine + L-Glutamate (R00578, EC 6.3.5.4). Catalysed by asparagine synthase (glutamine-hydrolysing): asnB (AZOBR_p1110151), asnB (AZOBR_p210070).
- L-Aspartate => N6-(1,2-Dicarboxyethyl)-AMP. GTP + IMP + L-Aspartate <=> GDP + Orthophosphate + N6-(1,2-Dicarboxyethyl)-AMP (R01135, EC 6.3.4.4). Catalysed by adenylosuccinate synthase: purA (AZOBR_150079).
- N6-(1,2-Dicarboxyethyl)-AMP => Fumarate. N6-(1,2-Dicarboxyethyl)-AMP <=> Fumarate + AMP (R01083, EC 4.3.2.2). Catalysed by adenylosuccinate lyase: purB (AZOBR_40390).
- L-Aspartate => N-Carbamoyl-L-aspartate. Carbamoyl phosphate + L-Aspartate <=> Orthophosphate + N-Carbamoyl-L-aspartate (R01397, EC 2.1.3.2). Catalysed by aspartate carbamoyltransferase catalytic subunit: pyrB (AZOBR_p1130184).
- L-Aspartate => N-(L-Arginino)succinate. ATP + L-Citrulline + L-Aspartate <=> AMP + Diphosphate + N-(L-Arginino)succinate (R01954, EC 6.3.4.5). Catalysed by argininosuccinate synthase: argG (AZOBR_10163).
- N-(L-Arginino)succinate => Fumarate. N-(L-Arginino)succinate <=> Fumarate + L-Arginine (R01086, EC 4.3.2.1). Catalysed by argininosuccinate lyase: argH (AZOBR_p140086).

The pathway described above: Alanine, aspartate and glutamate metabolism - Azospirillum baldaniorum Sp245
KEGG pathway abs00250
Class: Metabolism > Amino acid metabolism
